Organism: Populus trichocarpa
Source: MapMan bin assignment (PLAZA 5.0)

Receptor protein (4):
LOC18098845, LOC7457976, LOC7458234, LOC7473315

Transducer (5):
LOC7493546, LOC7495805, LOC18099385, LOC7482891, LOC7475521

Substrate adaptor of SCF ubiquitin ligase (5):
LOC18104831 LOC7456001 LOC7462857 LOC7464828 LOC7480703

MapMan bin: Phytohormone action > gibberellin > perception and signal transduction
Identifier: 11.6.2
Parent bin: Phytohormone action > gibberellin
Child terms with annotated genes: Phytohormone action > gibberellin > perception and signal transduction > receptor protein (GID1) (4); Phytohormone action > gibberellin > perception and signal transduction > signal transducer (DELLA) (5); Phytohormone action > gibberellin > perception and signal transduction > substrate adaptor of SCF ubiquitin ligase (SLY) (5)
